Fructose and mannose metabolism in Bacillus velezensis L H15
Subsystem of AGORA2 Bacillus velezensis L H15, a genome-scale metabolic model of Bacillus velezensis L H15, version 2.01. It holds 8 reactions and 11 genes.

1. D-Fructose 1-Phosphate D-Glyceraldehyde-3-Phosphate-Lyase, EC 4.1.2.13
   D-Fructose 1-phosphate ⇌ Dihydroxyacetone phosphate + D-Glyceraldehyde  (cytosol)
   Genes: Bacillus_velezensis_L_H15__.RAST.CDS.3549

2. Hexokinase (D-Mannose:ATP), EC 2.7.1.1, 2.7.1.7
   ATP + D-Mannose → ADP + H+ + D-Mannose 6-phosphate  (cytosol)

3. Mannose-6-Phosphate Isomerase, EC 5.3.1.8
   D-Mannose 6-phosphate ⇌ D-Fructose 6-phosphate  (cytosol)
   Genes: Bacillus_velezensis_L_H15__.RAST.CDS.3705 or Bacillus_velezensis_L_H15__.RAST.CDS.2521 or Bacillus_velezensis_L_H15__.RAST.CDS.3397

4. mannitol-1-phosphate 5-dehydrogenase, EC 1.1.1.17
   D-Mannitol 1-phosphate + NAD+ ⇌ D-Fructose 6-phosphate + H+ + NADH  (cytosol)
   Genes: Bacillus_velezensis_L_H15__.RAST.CDS.373

5. Alpha-galactosidase (EC 3.2.1.22)
   H2O + mannotriose (beta-1,4) ⇌ D-Galactose + Melibiose  (cytosol)
   Genes: Bacillus_velezensis_L_H15__.RAST.CDS.2837

6. D-Sorbitol Dehydrogenase (D-Fructose Producing), EC 1.1.1.14, 1.1.1.15
   NAD+ + D-glucitol → D-Fructose + H+ + NADH  (cytosol)
   Genes: Bacillus_velezensis_L_H15__.RAST.CDS.160 or Bacillus_velezensis_L_H15__.RAST.CDS.591

7. Hexokinase (D-Fructose:ATP), EC 2.7.1.1, 2.7.1.4
   ATP + D-Fructose → ADP + D-Fructose 6-phosphate + H+  (cytosol)
   Genes: Bacillus_velezensis_L_H15__.RAST.CDS.3704 or Bacillus_velezensis_L_H15__.RAST.CDS.593

8. xylose isomerase, EC 5.3.1.5
   D-glucose ⇌ D-Fructose  (cytosol)
   Genes: Bacillus_velezensis_L_H15__.RAST.CDS.1802